A KEGG organism pathway
Organism: Streptomyces violaceus (Prokaryotes > Bacteria > Actinomycetota > Streptomyces)
Genes are placed on KEGG's reference pathway by orthology. The organism may not use every step.

Genes:
* RI060_21000: peptidylprolyl isomerase [K03767; EC 5.2.1.8]

This pathway is Viral life cycle - HIV-1 - Streptomyces violaceus.
KEGG pathway sjn03250
Class: Genetic Information Processing > Information processing in viruses
